[NiFe] hydrogenase maturation in Lutibacter flavus

Class: Protein modification. Proteins placed by automatic annotation (unreviewed entries).

Member. Genes: SAMN04488111_2397 (A0A238Y8W5)
  C-terminal L-cysteinyl-[HypE protein] + carbamoyl phosphate + ATP + H2O = C-terminal S-carboxamide-L-cysteinyl-[HypE protein] + AMP + phosphate + diphosphate + H(+) [RHEA:55636]
